Cell cycle organisation > organelle division > plastid division > thylakoid integrity regulatory factor (FZL)
Phyllostachys edulis, MapMan bin assignment (PLAZA 5.0)

Identifier: 13.6.1.7
Parent bin: Cell cycle organisation > organelle division > plastid division

Genes assigned to this bin (2):
- PH02Gene16100
- PH02Gene11559
